Threonine and Lysine Metabolism in Altererythrobacter troitsensis JCM 17037
Subsystem of EMBL GEMs Altererythrobacter troitsensis JCM 17037, a genome-scale metabolic model of Altererythrobacter troitsensis JCM 17037. It holds 13 reactions and 14 genes.
The model file names no subsystems; reactions are grouped by the subsystem or pathway that their identifiers have in BiGG, VMH, KEGG or MetaCyc, so a group may be only a fragment of its pathway.

1. Aspartate kinase, EC 2.7.2.4
   L-Aspartate + ATP <=> 4-Phospho-L-aspartate + ADP  (cytosol)
   Genes: WP_057882451.1

2. Aspartate-semialdehyde dehydrogenase, EC 1.2.1.11
   L-Aspartate 4-semialdehyde + NADP+ + Phosphate <=> 4-Phospho-L-aspartate + H+ + NADPH  (cytosol)
   Genes: WP_057884403.1

3. L-allo-threonine dehydrogenase, EC 1.1.1.381
   L-Allo-threonine + NADP+ <=> L-2-Amino-3-oxobutanoate + H+ + NADPH  (cytosol)
   Genes: WP_057882283.1

4. Homoserine dehydrogenase (NADPH), EC 1.1.1.3
   L-Homoserine + NADP+ <=> L-Aspartate 4-semialdehyde + H+ + NADPH  (cytosol)
   Genes: WP_057882296.1

5. Dihydrodipicolinate synthase
   L-Aspartate 4-semialdehyde + Pyruvate => 2,3-Dihydrodipicolinate + H+ + 2 H2O  (cytosol)
   Genes: WP_057884128.1

6. Dihydrodipicolinate reductase (NADPH), EC 1.3.1.26
   2,3-Dihydrodipicolinate + H+ + NADPH => NADP+ + 2,3,4,5-Tetrahydrodipicolinate  (cytosol)
   Genes: WP_057884298.1

7. Tetrahydrodipicolinate succinylase, EC 2.3.1.117
   H2O + Succinyl-CoA + 2,3,4,5-Tetrahydrodipicolinate => CoA + N-Succinyl-2-L-amino-6-oxoheptanedioate  (cytosol)
   Genes: WP_057883129.1

8. Succinyldiaminopimelate transaminase, EC 2.6.1.17
   2-Oxoglutarate + N-Succinyl-LL-2,6-diaminoheptanedioate <=> L-Glutamate + N-Succinyl-2-L-amino-6-oxoheptanedioate  (cytosol)
   Genes: WP_057882016.1

9. Homoserine kinase, EC 2.7.1.39
   ATP + L-Homoserine => ADP + H+ + O-Phospho-L-homoserine  (cytosol)
   Genes: WP_057883515.1

10. Threonine synthase, EC 4.2.3.1
   H2O + O-Phospho-L-homoserine => Phosphate + L-Threonine  (cytosol)
   Genes: WP_057883145.1

11. Succinyl-diaminopimelate desuccinylase, EC 3.5.1.18
   H2O + N-Succinyl-LL-2,6-diaminoheptanedioate => LL-2,6-Diaminoheptanedioate + Succinate  (cytosol)
   Genes: WP_057884301.1

12. Diaminopimelate epimerase, EC 5.1.1.7
   LL-2,6-Diaminoheptanedioate <=> Meso-2,6-Diaminoheptanedioate  (cytosol)
   Genes: WP_057883636.1

13. Diaminopimelate decarboxylase, EC 4.1.1.20
   Meso-2,6-Diaminoheptanedioate + H+ => CO2 + L-Lysine  (cytosol)
   Genes: WP_057882646.1 or WP_057883843.1

Genes: WP_057884403.1, WP_057882451.1, WP_057882283.1, WP_057882646.1, WP_057883843.1, WP_057883636.1, WP_057884298.1, WP_057884128.1, WP_057882296.1, WP_057883515.1, WP_057884301.1, WP_057882016.1, WP_057883129.1, WP_057883145.1